A KEGG organism pathway
Organism: Saccharolobus solfataricus P2 (Prokaryotes > Archaea > Thermoproteota > Saccharolobus)
Genes are placed on KEGG's reference pathway by orthology. The organism may not use every step.

[Reaction sequence 1]
1) Acetyl-CoA + Oxaloacetate <=> Citrate. Citrate + CoA <=> Acetyl-CoA + H2O + Oxaloacetate (R00351, EC 2.3.3.1). Catalysed by citrate synthase: SSO2589.
2) Citrate <=> cis-Aconitate. Citrate <=> cis-Aconitate + H2O (R01325, EC 4.2.1.3). Catalysed by aconitate hydratase A / 2-methylisocitrate dehydratase: SSO1095.
3) cis-Aconitate <=> Isocitrate. Isocitrate <=> cis-Aconitate + H2O (R01900, EC 4.2.1.3). Catalysed by aconitate hydratase A / 2-methylisocitrate dehydratase: SSO1095.
4) Isocitrate => Glyoxylate. Isocitrate <=> Succinate + Glyoxylate (R00479, EC 4.1.3.1). Catalysed by isocitrate/methylisocitrate lyase: aceA_icl (SSO1333).
5) Acetyl-CoA + Glyoxylate <=> (S)-Malate. (S)-Malate + CoA <=> Acetyl-CoA + H2O + Glyoxylate (R00472, EC 2.3.3.9). Catalysed by malate synthase: aceB_mas (SSO1334).
6) (S)-Malate <=> Oxaloacetate. (S)-Malate + NAD+ <=> Oxaloacetate + NADH + H+ (R00342, EC 1.1.1.37). Catalysed by malate dehydrogenase: sqdB (SSO2585).

[Reaction sequence 2]
1) Propanoyl-CoA => (S)-Methylmalonyl-CoA. ATP + Propanoyl-CoA + HCO3- <=> ADP + Orthophosphate + (S)-Methylmalonyl-CoA (R01859, EC 6.4.1.3). Catalysed by acetyl-CoA/propionyl-CoA carboxylase: accC (SSO2466); acetyl-CoA/propionyl-CoA carboxylase: ppcB (SSO2463); biotin carboxyl carrier protein: SSO2464.
2) (S)-Methylmalonyl-CoA => (R)-Methylmalonyl-CoA. (R)-Methylmalonyl-CoA <=> (S)-Methylmalonyl-CoA (R02765, EC 5.1.99.1). Catalysed by methylmalonyl-CoA/ethylmalonyl-CoA epimerase: SSO2426.
3) (R)-Methylmalonyl-CoA <=> Succinyl-CoA (R00833, EC 5.4.99.2). Catalysed by methylmalonyl-CoA mutase, N-terminal domain: mcmA1 (SSO2425); methylmalonyl-CoA mutase, C-terminal domain: mcmA2 (SSO2266).

[Further reactions]
  Acetyl-CoA => Acetoacetyl-CoA. 2 Acetyl-CoA <=> CoA + Acetoacetyl-CoA (R00238, EC 2.3.1.16, 2.3.1.9). Catalysed by acetyl-CoA C-acetyltransferase: acaB-1 (SSO0534), acaB-2 (SSO2061), acaB-3 (SSO2062), acaB-4 (SSO2377), acaB-7 (SSO2625), acaB-8 (SSO2697), acaB-9 (SSO2874).
  (R)-3-Hydroxybutanoyl-CoA => Crotonoyl-CoA. (R)-3-Hydroxybutanoyl-CoA <=> Crotonoyl-CoA + H2O (R03027, EC 4.2.1.55). Catalysed by 3-hydroxybutyryl-CoA dehydratase: SSO1154.
  (2S)-Ethylmalonyl-CoA <=> (2R)-Ethylmalonyl-CoA (R09979, EC 5.1.99.1). Catalysed by methylmalonyl-CoA/ethylmalonyl-CoA epimerase: SSO2426.
  2-Phosphoglycolate => Glycolate. 2-Phosphoglycolate + H2O <=> Glycolate + Orthophosphate (R01334, EC 3.1.3.18). Catalysed by phosphoglycolate phosphatase: SSO0094.
  Glycolate + Oxygen <=> Glyoxylate + Hydrogen peroxide (R00475, EC 1.1.3.15). Catalysed by glycolate dehydrogenase FAD-linked subunit: glcD (SSO3163).
  Glyoxylate + L-Glutamate => 2-Oxoglutarate + Glycine. Glycine + 2-Oxoglutarate <=> Glyoxylate + L-Glutamate (R00372, EC 2.6.1.-). Catalysed by 2-aminoadipate transaminase: aspB-1 (SSO0104).
  Glyoxylate => Glycine. L-Alanine + Glyoxylate <=> Pyruvate + Glycine (R00369, EC 2.6.1.-). Catalysed by 2-aminoadipate transaminase: aspB-1.
  Glycine => L-Serine. 5,10-Methylenetetrahydrofolate + Glycine + H2O <=> Tetrahydrofolate + L-Serine (R00945, EC 2.1.2.1). Catalysed by glycine hydroxymethyltransferase: glyA (SSO0530).
  Glycine => Ammonia. Glycine + Tetrahydrofolate + NAD+ <=> 5,10-Methylenetetrahydrofolate + Ammonia + CO2 + NADH + H+ (R01221, EC 1.4.1.27). Catalysed by glycine cleavage system P protein (glycine dehydrogenase) subunit 1: SSO0918; glycine cleavage system P protein (glycine dehydrogenase) subunit 2: SSO0917; dihydrolipoyl dehydrogenase: pdhD-1 (SSO1123), pdhD-2 (SSO1524), pdhD-3 (SSO1565), pdhD-4 (SSO2559); glycine cleavage system T protein (aminomethyltransferase): SSO0919; glycine cleavage system H protein: SSO0920, SSO1061, SSO1105.
  Formate <=> CO2. Formate + NAD+ <=> H+ + CO2 + NADH (R00519, EC 1.17.1.9). Catalysed by formate dehydrogenase major subunit: fdhF-1 (SSO1029), fdhF-2 (SSO2824).
  Glycolate => Glyoxylate. Glycolate + Acceptor <=> Glyoxylate + Reduced acceptor (R00476, EC 1.1.99.14). Catalysed by glycolate dehydrogenase FAD-linked subunit: glcD.
  L-Glutamate => L-Glutamine. ATP + L-Glutamate + Ammonia <=> ADP + Orthophosphate + L-Glutamine (R00253, EC 6.3.1.2). Catalysed by glutamine synthetase: glnA-1 (SSO0366), glnA-2 (SSO2440), glnA-3 (SSO2554).
  D-Glycerate => 2-Phospho-D-glycerate. D-Glycerate + ATP <=> 2-Phospho-D-glycerate + ADP (R08572, EC 2.7.1.165). Catalysed by glycerate 2-kinase: SSO0666.
  Acetate => Acetyl-CoA. ATP + Acetate + CoA <=> AMP + Diphosphate + Acetyl-CoA (R00235, EC 6.2.1.1). Catalysed by acetyl-CoA synthetase: acsA-2 (SSO1340), acsA-2 (SSO1342), acsA-3 (SSO1903), acsA-5 (SSO2041), acsA-6 (SSO2059), acsA-7 (SSO2070), acsA-8 (SSO2216), acsA-9 (SSO2863).

[Compounds on the reference map, across all species]
Oxygen; CO2; Ammonia; Pyruvate; Acetyl-CoA; L-Glutamate; 2-Oxoglutarate; Hydrogen peroxide; Acetate; Oxaloacetate; Glycine; Succinate; Glyoxylate; Formate; L-Glutamine; L-Serine; Succinyl-CoA; Propanoyl-CoA; Glycerone phosphate; Butanoyl-CoA; (S)-Malate; Citrate; Glycolate; Hydroxypyruvate; 3-Phospho-D-glycerate; Oxalate; D-Glycerate; Glycolaldehyde; Isocitrate; Oxalyl-CoA; Acetoacetyl-CoA; cis-Aconitate; meso-Tartaric acid; 2-Phospho-D-glycerate; (S)-Methylmalonyl-CoA; Formyl-CoA; Crotonoyl-CoA; Pentanoyl-CoA; (R,R)-Tartaric acid; Dihydroxyfumarate; 2-Phosphoglycolate; 4-Hydroxy-2-oxoglutarate; 2-Hydroxy-3-oxopropanoate; D-Ribulose 1,5-bisphosphate; (R)-Methylmalonyl-CoA; Ethylene glycol; Mesaconate; 3-Ethylmalate; 3-Oxalomalate; 3-Propylmalate; Formyl phosphate; 2-Hydroxy-3-oxoadipate; 2-Hydroxy-3-oxosuccinate; trans-2,3-Epoxysuccinate; (R)-3-Hydroxybutanoyl-CoA; L-threo-3-Methylaspartate; L-Malyl-CoA; L-erythro-3-Methylmalyl-CoA; 2-Methylfumaryl-CoA; N-Formylderivatives; (2S)-Ethylmalonyl-CoA; (2S)-Methylsuccinyl-CoA; (2R)-Ethylmalonyl-CoA; D-Ribulose 1-phosphate

This pathway is Glyoxylate and dicarboxylate metabolism - Saccharolobus solfataricus P2.
KEGG pathway sso00630
Class: Metabolism > Carbohydrate metabolism

[Modules complete in this genome]
  Glyoxylate cycle (M00012)
  Propanoyl-CoA metabolism, propanoyl-CoA => succinyl-CoA (M00741)
  Glycine cleavage system (M00621)

[Related pathways]
  Glycolysis / Gluconeogenesis; Citrate cycle (TCA cycle); Pentose phosphate pathway; Ascorbate and aldarate metabolism; Fatty acid degradation; Purine metabolism; Alanine, aspartate and glutamate metabolism; Glycine, serine and threonine metabolism; Pyruvate metabolism; Carbon fixation by Calvin cycle; Vitamin B6 metabolism; Nitrogen metabolism
